A KEGG organism pathway
Organism: Mesomycoplasma bovoculi (Prokaryotes > Bacteria > Mycoplasmatota > Mesomycoplasma)
Genes are placed on KEGG's reference pathway by orthology. The organism may not use every step.

Genes
- ligA (MYB_02500): DNA ligase (NAD+) [K01972; EC 6.5.1.2]
- dnaB (MYB_02160): replicative DNA helicase [K02314; EC 5.6.2.3]
- dnaG (MYB_02085): DNA primase [K02316; EC 2.7.7.101]
- dnaE (MYB_00720): DNA polymerase III subunit alpha [K02337; EC 2.7.7.7]
- dnaN (MYB_00010): DNA polymerase III subunit beta [K02338; EC 2.7.7.7]
- MYB_00150: DNA polymerase III subunit delta [K02340; EC 2.7.7.7]
- MYB_02470: DNA polymerase III subunit delta' [K02341; EC 2.7.7.7]
- dnaX (MYB_02450): DNA polymerase III subunit gamma/tau [K02343; EC 2.7.7.7]
- ssb (MYB_02260): single-strand DNA-binding protein [K03111]
- MYB_02880: ribonuclease HII [K03470; EC 3.1.26.4]
- polC (MYB_02840): DNA polymerase III subunit alpha, Gram-positive type [K03763; EC 2.7.7.7]

This pathway is DNA replication - Mesomycoplasma bovoculi.
KEGG pathway mbc03030
Class: Genetic Information Processing > Replication and repair

A complex network of interacting proteins and enzymes is required for DNA replication. Generally, DNA replication follows a multistep enzymatic pathway. At the DNA replication fork, a DNA helicase (DnaB or MCM complex) precedes the DNA synthetic machinery and unwinds the duplex parental DNA in cooperation with the SSB or RPA. On the leading strand, replication occurs continuously in a 5 to 3 direction, whereas on the lagging strand, DNA replication occurs discontinuously by synthesis and joining of short Okazaki fragments. In prokaryotes, the leading strand replication apparatus consists of a DNA polymerase (pol III core), a sliding clamp (beta), and a clamp loader (gamma delta complex). The DNA primase (DnaG) is needed to form RNA primers. Normally, during replication of the lagging-strand DNA template, an RNA primer is removed either by an RNase H or by the 5 to 3 exonuclease activity of DNA pol I, and the DNA ligase joins the Okazaki fragments. In eukaryotes, three DNA polymerases (alpha, delta, and epsilon) have been identified. DNA primase forms a permanent complex with DNA polymerase alpha. PCNA and RFC function as a clamp and a clamp loader. FEN 1 and RNase H1 remove the RNA from the Okazaki fragments and DNA ligase I joins the DNA.
